Organism: Hyphomonas johnsonii MHS-2. Proteins placed by automatic annotation (unreviewed entries).

Sub-pathway: heme O from protoheme
Step 1 of 1: heme o synthase (EC 2.5.1.141). Genes: ctaB (HJO_00845, A0A059FTT1)
  heme b + (2E,6E)-farnesyl diphosphate + H2O = Fe(II)-heme o + diphosphate [RHEA:28070]

Pathway: heme O biosynthesis (porphyrin-containing compound metabolism) in Hyphomonas johnsonii MHS-2.
